Organism: Marinomonas arctica. Proteins placed by automatic annotation (unreviewed entries).

Member: phosphate acyltransferase (EC 2.3.1.274). Genes: plsX (IBG28_10595, A0A7H1J135)
  a fatty acyl-[ACP] + phosphate = an acyl phosphate + holo-[ACP] [RHEA:42292]

Pathway: phospholipid metabolism (lipid metabolism) in Marinomonas arctica.
